Pathway: Polycyclic aromatic hydrocarbon degradation - Gordonia sp. KTR9
KEGG pathway gor00624
Organism: Gordonia sp. KTR9 (Prokaryotes > Bacteria > Actinomycetota > Gordonia)
The steps and any description are KEGG's general ones. This genome's genes are matched to them by orthology.
Class: Metabolism > Xenobiotics biodegradation and metabolism

Reactions:
- Phthalate => cis-4,5-Dihydroxycyclohexa-1(6),2-diene-1,2-dicarboxylate. Phthalate + Oxygen + NADH + H+ <=> cis-4,5-Dihydroxycyclohexa-1(6),2-diene-1,2-dicarboxylate + NAD+ (R03630, EC 1.14.12.7). Catalysed by phthalate 4,5-dioxygenase: KTR9_0709.
- 3,4-Dihydroxybenzoate => 3-Carboxy-cis,cis-muconate. 3,4-Dihydroxybenzoate + Oxygen <=> 3-Carboxy-cis,cis-muconate (R01631, EC 1.13.11.3). Catalysed by protocatechuate 3,4-dioxygenase, alpha subunit: KTR9_3206; protocatechuate 3,4-dioxygenase, beta subunit: KTR9_3205.
